Organism: Elaeis guineensis
Source: MapMan bin assignment (PLAZA 5.0)

Genes assigned to this bin (8):
p5.00_sc00127_p0041 p5.00_sc00059_p0071 p5.00_sc00223_p0002 p5.00_sc02534_p0001 p5.00_sc00072_p0086 p5.00_sc00106_p0029 p5.00_sc02534_p0006 p5.00_sc18043_p0001

MapMan bin: Solute transport > porins > outer membrane porin (OEP24)
Identifier: 24.4.4
Parent bin: Solute transport > porins
